Chorismate biosynthesis in Nitratidesulfovibrio vulgaris str. Hildenborough

Class: Metabolic intermediate biosynthesis. Proteins placed by automatic annotation (unreviewed entries).

Sub-pathway: chorismate from D-erythrose 4-phosphate and phosphoenolpyruvate
Step 3 of 7: 3-dehydroquinate dehydratase (EC 4.2.1.10). Genes: aroQ (DVU_1665, Q72BH1)
  3-dehydroquinate = 3-dehydroshikimate + H2O [RHEA:21096]
Step 4 of 7: shikimate dehydrogenase (NADP(+)) (EC 1.1.1.25). Genes: aroE (DVU_0115, Q72FU8)
  shikimate + NADP(+) = 3-dehydroshikimate + NADPH + H(+) [RHEA:17737]
Step 5 of 7: shikimate kinase (EC 2.7.1.71). Genes: aroK-2 (DVU_2521, Q728T1)
  shikimate + ATP = 3-phosphoshikimate + ADP + H(+) [RHEA:13121]
Step 6 of 7: 3-phosphoshikimate 1-carboxyvinyltransferase (EC 2.5.1.19). Genes: aroA (DVU_0463, Q72EV5)
  3-phosphoshikimate + phosphoenolpyruvate = 5-O-(1-carboxyvinyl)-3-phosphoshikimate + phosphate [RHEA:21256]
